Organism: Raphanus raphanistrum
Source: PlantRegMap
Method: promoter scan with the factor's binding motif, no further support

Genes with the motif in their promoter (829):
RrC10006_p1 RrC1001_p5 RrC10020_p2 RrC10080_p1 RrC10092_p1 RrC10094_p2 RrC10100_p1 RrC10120_p1 RrC1014_p1 RrC10190_p1 RrC101_p7 RrC1022_p4 RrC10241_p1 RrC10312_p1 RrC10341_p1 RrC10394_p1 RrC1039_p6 RrC10402_p1 RrC10407_p1 RrC10450_p1 RrC1054_p5 RrC10559_p1 RrC10584_p2 RrC10630_p1 RrC10667_p1
RrC10689_p1 RrC10729_p1 RrC10732_p1 RrC10733_p1 RrC10832_p1 RrC10836_p1 RrC10839_p4 RrC10850_p1 RrC1090_p4 RrC10913_p1 RrC1093_p5 RrC10975_p1 RrC1099_p4 RrC1101_p1 RrC1108_p8 RrC11096_p1 RrC11102_p3 RrC1110_p1 RrC11120_p1 RrC11148_p3 RrC11164_p1 RrC1118_p1 RrC11217_p1 RrC11228_p1 RrC11238_p1
RrC1125_p1 RrC1128_p2 RrC11292_p2 RrC11419_p1 RrC11454_p2 RrC1147_p2 RrC11488_p1 RrC11490_p1 RrC1149_p2 RrC1155_p5 RrC11560_p1 RrC11593_p4 RrC115_p5 RrC11657_p3 RrC11681_p1 RrC1168_p1 RrC1169_p2 RrC11750_p1 RrC11812_p1 RrC11840_p1 RrC11869_p1 RrC1193_p1 RrC11960_p2 RrC12053_p2 RrC12079_p1
RrC120_p10 RrC1210_p5 RrC12146_p2 RrC121_p13 RrC12232_p1 RrC12265_p1 RrC12271_p1 RrC12439_p1 RrC12467_p1 RrC1246_p5 RrC1269_p3 RrC12718_p2 RrC12720_p1 RrC1279_p1 RrC1281_p5 RrC1285_p4 RrC12900_p1 RrC12914_p1 RrC12935_p1 RrC12972_p2 RrC1298_p3 RrC12995_p1 RrC12_p3 RrC1307_p5 RrC13242_p2
RrC13258_p1 RrC13285_p1 RrC1331_p4 RrC1332_p5 RrC13331_p2 RrC13336_p1 RrC13338_p2 RrC13338_p3 RrC1334_p2 RrC1340_p4 RrC13414_p1 RrC1343_p3 RrC134_p1 RrC13500_p1 RrC1350_p3 RrC13526_p2 RrC13587_p1 RrC1358_p4 RrC13608_p1 RrC1366_p5 RrC136_p2 RrC13710_p2 RrC1372_p3 RrC13736_p1 RrC1373_p4
RrC13758_p1 RrC1377_p4 RrC1379_p1 RrC1383_p2 RrC1392_p1 RrC13934_p1 RrC13969_p1 RrC1402_p5 RrC14049_p1 RrC14207_p1 RrC14263_p1 RrC14387_p1 RrC14426_p1 RrC14429_p1 RrC14457_p1 RrC14461_p2 RrC14530_p2 RrC1457_p3 RrC14588_p1 RrC1458_p4 RrC1460_p5 RrC1462_p1 RrC14631_p2 RrC14648_p1 RrC14707_p1
RrC1473_p2 RrC14756_p2 RrC147_p2 RrC148_p3 RrC14908_p1 RrC1495_p1 RrC1496_p1 RrC15115_p1 RrC151_p9 RrC15227_p1 RrC1523_p4 RrC15291_p1 RrC1531_p6 RrC153_p9 RrC154_p6 RrC15518_p1 RrC15565_p1 RrC155_p2 RrC1561_p3 RrC15726_p2 RrC15733_p1 RrC1581_p4 RrC15824_p1 RrC15828_p1 RrC1585_p3
RrC15901_p2 RrC1601_p3 RrC16047_p1 RrC16087_p1 RrC1609_p7 RrC16127_p1 RrC1620_p5 RrC16304_p1 RrC1635_p3 RrC16361_p1 RrC1636_p3 RrC163_p5 RrC16404_p1 RrC16497_p1 RrC16565_p2 RrC1656_p3 RrC1682_p5 RrC1685_p1 RrC16924_p1 RrC169_p8 RrC1705_p2 RrC17065_p2 RrC170_p1 RrC17116_p2 RrC1738_p5
RrC17488_p2 RrC17502_p1 RrC1750_p1 RrC17534_p1 RrC17610_p1 RrC17720_p2 RrC17747_p1 RrC17749_p1 RrC1776_p4 RrC1779_p1 RrC178_p5 RrC17902_p1 RrC1791_p4 RrC1798_p4 RrC18002_p1 RrC18210_p1 RrC18218_p1 RrC18260_p1 RrC1830_p6 RrC18343_p1 RrC18370_p1 RrC183_p7 RrC1840_p4 RrC18414_p1 RrC18438_p1
RrC18516_p2 RrC18581_p1 RrC1867_p3 RrC1886_p7 RrC19004_p1 RrC19026_p2 RrC19063_p1 RrC1913_p4 RrC19176_p1 RrC19179_p1 RrC1919_p5 RrC19203_p2 RrC1935_p2 RrC1935_p3 RrC193_p13 RrC1946_p4 RrC19515_p1 RrC1951_p3 RrC19568_p1 RrC1958_p4 RrC1959_p1 RrC1962_p1 RrC1966_p3 RrC1966_p4 RrC1968_p4
RrC196_p7 RrC19721_p2 RrC1990_p2 RrC19963_p1 RrC199_p2 RrC199_p4 RrC1_p19 RrC20008_p1 RrC2001_p5 RrC2003_p2 RrC20174_p1 RrC20243_p1 RrC20302_p1 RrC20397_p1 RrC2039_p4 RrC203_p1 RrC2046_p4 RrC2047_p3 RrC20545_p1 RrC2058_p3 RrC205_p6 RrC206_p8 RrC2090_p1 RrC2090_p3 RrC20_p7
RrC2109_p2 RrC2125_p2 RrC21391_p2 RrC2149_p2 RrC21521_p2 RrC2168_p1 RrC21713_p1 RrC21717_p1 RrC2177_p1 RrC217_p9 RrC2183_p3 RrC2188_p5 RrC218_p4 RrC21978_p1 RrC22017_p1 RrC22041_p1 RrC2210_p1 RrC2212_p2 RrC2217_p1 RrC2225_p1 RrC22349_p1 RrC2240_p5 RrC2243_p2 RrC2254_p2 RrC2254_p6
RrC22595_p1 RrC22654_p1 RrC22816_p1 RrC2281_p4 RrC22851_p1 RrC229_p2 RrC229_p3 RrC229_p6 RrC22_p4 RrC2308_p3 RrC23180_p1 RrC2319_p1 RrC23370_p1 RrC2339_p3 RrC23479_p1 RrC2361_p2 RrC23680_p1 RrC2368_p5 RrC2370_p1 RrC23833_p2 RrC23852_p1 RrC23954_p1 RrC23967_p1 RrC2397_p3 RrC2406_p3
RrC241_p5 RrC24251_p1 RrC243_p5 RrC24406_p2 RrC24410_p1 RrC24465_p1 RrC2452_p3 RrC2469_p1 RrC2471_p5 RrC2471_p6 RrC24831_p1 RrC2483_p1 RrC2484_p1 RrC2486_p2 RrC24878_p1 RrC249_p7 RrC25025_p1 RrC25097_p1 RrC251_p1 RrC2532_p2 RrC2532_p3 RrC2546_p3 RrC25478_p1 RrC25548_p1 RrC2555_p1
RrC2557_p2 RrC2563_p2 RrC2566_p3 RrC2572_p3 RrC2579_p4 RrC257_p10 RrC261_p3 RrC262_p9 RrC2642_p3 RrC26487_p1 RrC2665_p1 RrC2668_p2 RrC2668_p3 RrC2671_p4 RrC2674_p3 RrC26905_p1 RrC2697_p4 RrC2697_p5 RrC2702_p5 RrC2726_p3 RrC273_p3 RrC2756_p2 RrC275_p3 RrC2766_p1 RrC276_p2
RrC2773_p2 RrC2784_p5 RrC2793_p1 RrC279_p1 RrC27_p2 RrC2805_p2 RrC2805_p3 RrC2818_p2 RrC2869_p1 RrC2894_p3 RrC2920_p3 RrC29259_p1 RrC2931_p1 RrC2947_p1 RrC2963_p2 RrC296_p7 RrC2982_p2 RrC2991_p1 RrC2991_p2 RrC2_p6 RrC3034_p3 RrC303_p5 RrC30501_p1 RrC3076_p1 RrC3076_p2
RrC3091_p1 RrC30924_p1 RrC3108_p1 RrC31093_p1 RrC3114_p1 RrC312_p3 RrC3136_p4 RrC3145_p4 RrC3147_p3 RrC31628_p1 RrC3171_p3 RrC31723_p1 RrC318_p5 RrC32034_p1 RrC32038_p1 RrC3218_p1 RrC3223_p3 RrC3229_p3 RrC32556_p1 RrC326_p3 RrC32744_p1 RrC32759_p1 RrC32809_p1 RrC3312_p2 RrC3316_p2
RrC3316_p3 RrC33195_p1 RrC3325_p1 RrC3351_p4 RrC336_p2 RrC3374_p1 RrC3378_p4 RrC337_p6 RrC3397_p2 RrC3398_p1 RrC34096_p1 RrC340_p7 RrC3419_p1 RrC3430_p3 RrC3448_p1 RrC3465_p3 RrC3476_p3 RrC3504_p1 RrC3515_p3 RrC3525_p1 RrC3529_p2 RrC3529_p3 RrC3540_p1 RrC3546_p3 RrC3546_p4
RrC3575_p1 RrC357_p6 RrC357_p7 RrC35889_p1 RrC358_p6 RrC3607_p1 RrC3608_p2 RrC3614_p2 RrC3619_p3 RrC361_p4 RrC3655_p3 RrC3678_p2 RrC3685_p2 RrC369_p4 RrC37125_p1 RrC3712_p2 RrC3739_p1 RrC3740_p2 RrC3748_p2 RrC3749_p2 RrC3754_p1 RrC375_p1 RrC377_p5 RrC380_p8 RrC3822_p2
RrC3833_p1 RrC384_p6 RrC3855_p2 RrC3898_p2 RrC39065_p1 RrC3925_p1 RrC3936_p3 RrC3949_p1 RrC3968_p2 RrC3984_p1 RrC3_p8 RrC400_p6 RrC4043_p1 RrC4046_p2 RrC4070_p1 RrC4070_p2 RrC407_p6 RrC4087_p1 RrC4096_p4 RrC4138_p3 RrC4144_p1 RrC4155_p2 RrC4162_p1 RrC418_p1 RrC418_p2
RrC418_p8 RrC4195_p2 RrC4196_p1 RrC41_p6 RrC41_p8 RrC4242_p1 RrC427_p1 RrC428_p8 RrC4293_p2 RrC4302_p3 RrC431_p4 RrC432_p3 RrC4375_p2 RrC4382_p4 RrC4384_p2 RrC4393_p1 RrC4393_p3 RrC439_p3 RrC43_p10 RrC43_p7 RrC44030_p1 RrC4410_p1 RrC4414_p1 RrC4419_p2 RrC4426_p2
RrC442_p2 RrC442_p5 RrC443_p1 RrC443_p3 RrC445_p2 RrC4467_p2 RrC4474_p2 RrC4474_p3 RrC45014_p1 RrC4510_p3 RrC4520_p2 RrC452_p6 RrC4549_p1 RrC4551_p1 RrC4555_p1 RrC455_p2 RrC4562_p2 RrC458_p1 RrC458_p3 RrC4591_p4 RrC464_p3 RrC4655_p1 RrC469_p6 RrC46_p6 RrC4725_p1
RrC4733_p1 RrC48446_p1 RrC4863_p4 RrC4886_p2 RrC48_p14 RrC4905_p1 RrC4907_p1 RrC492_p10 RrC492_p2 RrC4948_p1 RrC4948_p2 RrC5008_p1 RrC502_p2 RrC5034_p3 RrC5045_p3 RrC504_p2 RrC506_p7 RrC5085_p2 RrC5115_p2 RrC511_p2 RrC5124_p1 RrC5141_p1 RrC514_p5 RrC5154_p2 RrC5158_p1
RrC515_p4 RrC5164_p2 RrC5173_p1 RrC519_p7 RrC5245_p1 RrC5258_p2 RrC527_p6 RrC5290_p2 RrC52_p6 RrC5308_p2 RrC530_p9 RrC533_p7 RrC533_p8 RrC5379_p3 RrC5397_p1 RrC540_p2 RrC5411_p1 RrC5421_p2 RrC5440_p2 RrC5440_p4 RrC5491_p1 RrC54_p5 RrC5510_p3 RrC5539_p2 RrC5541_p2
RrC5550_p1 RrC5580_p1 RrC5595_p1 RrC561_p4 RrC5629_p1 RrC56321_p1 RrC5637_p3 RrC565_p6 RrC565_p7 RrC5692_p2 RrC56_p5 RrC5707_p1 RrC5735_p1 RrC574_p3 RrC5751_p2 RrC5769_p1 RrC576_p5 RrC5777_p2 RrC578_p6 RrC5831_p1 RrC5857_p2 RrC586_p2 RrC5870_p1 RrC5889_p2 RrC5891_p1
RrC5899_p3 RrC58_p4 RrC591_p6 RrC5957_p3 RrC5977_p1 RrC597_p4 RrC5_p2 RrC6011_p3 RrC6025_p2 RrC6029_p2 RrC603_p5 RrC6042_p2 RrC604_p4 RrC6091_p1 RrC6107_p2 RrC6114_p4 RrC6123_p1 RrC6137_p2 RrC6209_p1 RrC6226_p4 RrC6245_p1 RrC624_p1 RrC6261_p2 RrC6287_p1 RrC6303_p2
RrC635_p4 RrC6360_p1 RrC6361_p1 RrC6374_p1 RrC637_p6 RrC6382_p1 RrC63_p1 RrC63_p14 RrC6408_p3 RrC6425_p2 RrC6430_p3 RrC6434_p2 RrC6476_p1 RrC648_p8 RrC6520_p1 RrC6546_p3 RrC656_p3 RrC6582_p2 RrC658_p2 RrC658_p6 RrC6604_p2 RrC6630_p3 RrC6642_p3 RrC6679_p1 RrC6706_p2
RrC6729_p1 RrC672_p4 RrC6758_p1 RrC676_p1 RrC677_p1 RrC6802_p1 RrC682_p1 RrC682_p2 RrC6830_p1 RrC687_p4 RrC693_p6 RrC695_p5 RrC7009_p2 RrC7023_p1 RrC7044_p2 RrC7058_p1 RrC705_p3 RrC7060_p2 RrC707_p1 RrC7096_p3 RrC7129_p1 RrC7138_p1 RrC7162_p1 RrC7187_p3 RrC718_p3
RrC7219_p1 RrC7243_p2 RrC724_p3 RrC727_p7 RrC7293_p2 RrC72_p1 RrC72_p10 RrC7308_p1 RrC7311_p2 RrC7319_p1 RrC7329_p1 RrC736_p3 RrC7404_p1 RrC740_p3 RrC741_p1 RrC741_p3 RrC7443_p2 RrC7452_p1 RrC746_p2 RrC7478_p2 RrC7499_p1 RrC7556_p4 RrC7559_p1 RrC767_p2 RrC7726_p1
RrC7753_p2 RrC7759_p2 RrC7780_p2 RrC7780_p4 RrC77_p10 RrC77_p6 RrC7829_p1 RrC783_p3 RrC789_p5 RrC789_p8 RrC7920_p2 RrC7956_p2 RrC7958_p1 RrC7974_p1 RrC800_p3 RrC801_p6 RrC801_p7 RrC803_p2 RrC8067_p2 RrC806_p1 RrC808_p1 RrC80_p12 RrC8109_p2 RrC812_p3 RrC8154_p1
RrC8194_p2 RrC8225_p1 RrC8233_p1 RrC823_p2 RrC829_p5 RrC8308_p1 RrC8309_p1 RrC835_p4 RrC836_p4 RrC8380_p1 RrC8381_p2 RrC8406_p2 RrC8439_p3 RrC8439_p4 RrC8465_p1 RrC8493_p1 RrC849_p6 RrC8548_p1 RrC8551_p1 RrC856_p3 RrC8573_p1 RrC859_p3 RrC85_p5 RrC85_p7 RrC861_p7
RrC8634_p1 RrC8639_p3 RrC8644_p1 RrC866_p1 RrC866_p4 RrC8681_p3 RrC8756_p3 RrC875_p7 RrC87_p17 RrC8806_p1 RrC8872_p2 RrC8877_p3 RrC8915_p2 RrC8926_p1 RrC8928_p3 RrC896_p2 RrC9024_p1 RrC9045_p1 RrC9081_p2 RrC9125_p1 RrC914_p2 RrC9172_p1 RrC9205_p1 RrC9275_p2 RrC9309_p1
RrC932_p1 RrC936_p2 RrC9373_p2 RrC9379_p3 RrC937_p10 RrC937_p2 RrC937_p9 RrC9402_p2 RrC9430_p2 RrC9435_p1 RrC9464_p2 RrC949_p3 RrC95_p1 RrC9601_p2 RrC9627_p1 RrC963_p3 RrC974_p2 RrC976_p5 RrC9809_p1 RrC980_p4 RrC980_p5 RrC981_p1 RrC9828_p1 RrC9897_p1 RrC9925_p1
RrC992_p7 RrC993_p6 RrC994_p3 RrC9_p8

Regulon: RrC10193_p1 targets
